Tyrosine metabolism in Jiangella muralis DSM 45357
Subsystem of EMBL GEMs Jiangella muralis DSM 45357, a genome-scale metabolic model of Jiangella muralis DSM 45357. It holds 6 reactions and 5 genes.
The model file names no subsystems; reactions are grouped by the subsystem or pathway that their identifiers have in BiGG, VMH, KEGG or MetaCyc, so a group may be only a fragment of its pathway.

- 3-(4-Hydroxyphenyl)pyruvate + O2 → CO2 + Homogentisate in the cytosol. 4 Hydroxyphenylpyruvateoxygen oxidoreductase (EC 1.13.11.27), encoded by WP_053205250.1.
- O2 + Homogentisate → H+ + 4 Maleylacetoacetate in the cytosol. Homogentisateoxygen 1 2 oxidoreductase  decyclizing (EC 1.13.11.5), encoded by WP_053205258.1.
- 4 Maleylacetoacetate → 4 Fumarylacetoacetate in the cytosol. Maleylacetoacetate isomerase (EC 5.2.1.2), no gene assigned.
- H2O + 4 Fumarylacetoacetate → Acetoacetate + Fumarate + H+ in the cytosol. Fumarylacetoacetase (EC 3.7.1.2), encoded by WP_083459846.1.
- 5-Carboxymethyl-2-hydroxymuconate → 5-Carboxy-2-oxohept-3-enedioate in the cytosol. 5 carboxymethyl 2 hydroxymuconate delta isomerase (EC 5.3.3.10), no gene assigned.
- 2-Hydroxyhepta-2-4-dienedioate ⇌ 2-Oxohept-3-ene-1,7-dioate in the cytosol. 2-hydroxyhepta-2,4-diene-1,7-dioate isomerase, encoded by WP_053204769.1 or WP_083460309.1.

Genes: WP_053205250.1, WP_083459846.1, WP_053205258.1, WP_053204769.1, WP_083460309.1